EMBL GEMs Planococcus rifietoensis M8: Murein Biosynthesis
Organism: Planococcus rifietoensis M8
5 reactions and 6 genes.
The model file names no subsystems; reactions are grouped by the subsystem or pathway that their identifiers have in BiGG, VMH, KEGG or MetaCyc, so a group may be only a fragment of its pathway.

1. Murein polymerizing transglycosylase
   2 Undecaprenyl-diphospho-N-acetylmuramoyl-(N-acetylglucosamine)-L-ala-D-glu-meso-2,6-diaminopimeloyl-D-ala-D-ala [cytosol] → 2 H+ [cytosol] + 2 Undecaprenyl diphosphate [cytosol] + Two linked disacharide pentapeptide murein units (uncrosslinked, middle of chain) [periplasm]
   Genes: WP_058383508.1 or WP_083509143.1

2. Murein crosslinking transpeptidase 1A:(A2pm->D-ala) (periplasm)
   Two linked disacharide pentapeptide murein units (uncrosslinked, middle of chain) → D-Alanine + Two disacharide linked murein units, pentapeptide crosslinked tetrapeptide (A2pm->D-ala) (middle of chain)  (periplasm)
   Genes: WP_058381432.1 or WP_058381699.1

3. Murein D,D-carboxypeptidase (murein5px4p) (periplasm), EC 3.4.16.4
   H2O + Two disacharide linked murein units, pentapeptide crosslinked tetrapeptide (A2pm->D-ala) (middle of chain) → D-Alanine + Two disacharide linked murein units, tetrapeptide corsslinked tetrapeptide (A2pm->D-ala) (middle of chain)  (periplasm)
   Genes: WP_058382809.1 or WP_083509251.1

4. Murein D,D-carboxypeptidase (murein5p5p) (periplasm), EC 3.4.16.4
   H2O + Two linked disacharide pentapeptide murein units (uncrosslinked, middle of chain) → D-Alanine + Two linked disacharide pentapeptide and tetrapeptide murein units (uncrosslinked, middle of chain)  (periplasm)
   Genes: WP_058382809.1 or WP_083509251.1

5. Murein D,D-carboxypeptidase (murein5p4p) (periplasm), EC 3.4.16.4
   H2O + Two linked disacharide pentapeptide and tetrapeptide murein units (uncrosslinked, middle of chain) → D-Alanine + Two linked disacharide tetrapeptide murein units (uncrosslinked, middle of chain)  (periplasm)
   Genes: WP_058382809.1 or WP_083509251.1